# Aradu.4P1MR targets

Organism: Arachis duranensis
Source: PlantRegMap
Method: promoter scan with the factor's binding motif, no further support

Genes with the motif in their promoter (917):
Aradu.01IYU, Aradu.02NZN, Aradu.033W0, Aradu.05LIY, Aradu.06TYQ, Aradu.077AT, Aradu.08UAJ, Aradu.097K8, Aradu.09C5G, Aradu.09G3F, Aradu.09RAX, Aradu.09RWH, Aradu.0AU5N, Aradu.0BL9G, Aradu.0CM3Q, Aradu.0E2FW, Aradu.0G9H8, Aradu.0GB26, Aradu.0GS9T, Aradu.0JL20, Aradu.0L0FQ, Aradu.0Q3CR, Aradu.0QK6U, Aradu.0RF5Z, Aradu.0S6LE,
Aradu.0TU0Y, Aradu.0V53F, Aradu.0W29J, Aradu.0W3IT, Aradu.10DI4, Aradu.10JS7, Aradu.132XZ, Aradu.134RU, Aradu.14DW0, Aradu.151MH, Aradu.15BWA, Aradu.161U1, Aradu.16YW2, Aradu.17JBY, Aradu.17ZWJ, Aradu.196BE, Aradu.1C345, Aradu.1DI02, Aradu.1DM8H, Aradu.1ET1N, Aradu.1L1P8, Aradu.1L75J, Aradu.1LK9I, Aradu.1R2ZD, Aradu.1TL24,
Aradu.1UJ85, Aradu.1X84T, Aradu.1XR4F, Aradu.1Y3FC, Aradu.20IMG, Aradu.21F3C, Aradu.220N3, Aradu.23179, Aradu.23DFM, Aradu.23FEC, Aradu.25KN6, Aradu.26REA, Aradu.2B55X, Aradu.2BK8J, Aradu.2IG4B, Aradu.2KH9E, Aradu.2LG7E, Aradu.2LH1B, Aradu.2LS1H, Aradu.2M8T2, Aradu.2NW4N, Aradu.2QN43, Aradu.2R5AF, Aradu.2S5VQ, Aradu.2V0TP,
Aradu.2V3N8, Aradu.2VJ1E, Aradu.2VT95, Aradu.2X4SQ, Aradu.2Y12I, Aradu.2Z3D9, Aradu.301P6, Aradu.30JS6, Aradu.311TY, Aradu.33MT0, Aradu.35GCX, Aradu.366M2, Aradu.36JFK, Aradu.39J25, Aradu.3A52X, Aradu.3C61H, Aradu.3H35T, Aradu.3KF1I, Aradu.3LG5X, Aradu.3LJ8U, Aradu.3NM3A, Aradu.3Q3XZ, Aradu.3V6M3, Aradu.3XA1Q, Aradu.3XQ1H,
Aradu.3ZK92, Aradu.404XL, Aradu.40VD3, Aradu.4206J, Aradu.42GMX, Aradu.431XY, Aradu.43ER3, Aradu.46LB0, Aradu.49UJ4, Aradu.4A356, Aradu.4B6K6, Aradu.4C32F, Aradu.4E6H2, Aradu.4FG99, Aradu.4IF84, Aradu.4KD1L, Aradu.4KH6I, Aradu.4LY04, Aradu.4M7VJ, Aradu.4R69H, Aradu.4SC3E, Aradu.4T6AL, Aradu.4T8JK, Aradu.4TR4G, Aradu.4VH05,
Aradu.4W183, Aradu.4W8L7, Aradu.4XE9J, Aradu.50RNX, Aradu.50UH7, Aradu.5104E, Aradu.52X7T, Aradu.54930, Aradu.54FFT, Aradu.54TB9, Aradu.560A1, Aradu.595BH, Aradu.59T83, Aradu.5C0FV, Aradu.5E9C0, Aradu.5F6JJ, Aradu.5K9IP, Aradu.5L2EG, Aradu.5M40A, Aradu.5N3RR, Aradu.5NM63, Aradu.5R3LB, Aradu.5S7A7, Aradu.5W6FT, Aradu.5ZJ8T,
Aradu.60DJV, Aradu.61Y68, Aradu.62PY8, Aradu.639LQ, Aradu.63KNG, Aradu.63RP0, Aradu.65PX4, Aradu.65QW9, Aradu.66038, Aradu.68R5T, Aradu.6963G, Aradu.69JL5, Aradu.6C6CA, Aradu.6C9EJ, Aradu.6GE8J, Aradu.6HJ8B, Aradu.6HT53, Aradu.6R588, Aradu.6R6RB, Aradu.6S9EF, Aradu.6T93Q, Aradu.6W7E4, Aradu.6XT5I, Aradu.6ZR20, Aradu.7286N,
Aradu.72XAG, Aradu.73KAY, Aradu.73RKR, Aradu.7433T, Aradu.74KVX, Aradu.74USF, Aradu.75AY8, Aradu.75IX3, Aradu.75PUH, Aradu.76Z6I, Aradu.773M5, Aradu.77I9K, Aradu.780AB, Aradu.78U9P, Aradu.79JEZ, Aradu.79P98, Aradu.79SZB, Aradu.7A2RF, Aradu.7B67F, Aradu.7B85V, Aradu.7H1SC, Aradu.7H4PH, Aradu.7HZ4H, Aradu.7I2FT, Aradu.7I46P,
Aradu.7JR4N, Aradu.7KU2A, Aradu.7N2U0, Aradu.7N63C, Aradu.7P8BC, Aradu.7QC7G, Aradu.7SA9A, Aradu.7SJ8W, Aradu.7T3KQ, Aradu.7V00N, Aradu.7W9JR, Aradu.7X8WI, Aradu.7Y21L, Aradu.8025N, Aradu.81T9C, Aradu.81VFH, Aradu.82CQ6, Aradu.82LRT, Aradu.82TAC, Aradu.82Y0S, Aradu.83NKD, Aradu.83XV9, Aradu.84U8V, Aradu.86EG6, Aradu.87ANX,
Aradu.87DF7, Aradu.87GA3, Aradu.88298, Aradu.8922Y, Aradu.8A11A, Aradu.8D42Y, Aradu.8ET3H, Aradu.8MB2Y, Aradu.8MI05, Aradu.8NU6I, Aradu.8XM94, Aradu.8XU5J, Aradu.8Y3LK, Aradu.8ZR8X, Aradu.9018A, Aradu.902BX, Aradu.90NM3, Aradu.916CV, Aradu.93E43, Aradu.93V6U, Aradu.94A7W, Aradu.94T7Q, Aradu.98QDW, Aradu.995X7, Aradu.99F66,
Aradu.99X05, Aradu.9A2T0, Aradu.9A372, Aradu.9AI6Q, Aradu.9D21T, Aradu.9EZ2R, Aradu.9F1L9, Aradu.9H7UC, Aradu.9J2BB, Aradu.9JQ04, Aradu.9KW9X, Aradu.9M0EU, Aradu.9M8EF, Aradu.9Q2JJ, Aradu.9RK40, Aradu.9VF5F, Aradu.9Z4UK, Aradu.A058G, Aradu.A0BQI, Aradu.A16BS, Aradu.A1H7V, Aradu.A28JW, Aradu.A2F1I, Aradu.A2GGT, Aradu.A2JSU,
Aradu.A2JT0, Aradu.A3BC8, Aradu.A3F42, Aradu.A47ZC, Aradu.A527W, Aradu.A5RQ1, Aradu.A6Z9S, Aradu.A7BCC, Aradu.A7Z3C, Aradu.A8XBL, Aradu.A92BZ, Aradu.A9N5F, Aradu.AD0UP, Aradu.AF9K6, Aradu.AG70H, Aradu.AIF82, Aradu.AK2Z5, Aradu.AMI7N, Aradu.AP3A5, Aradu.ARY9F, Aradu.AS0YA, Aradu.AT4F1, Aradu.AZ96U, Aradu.B039Q, Aradu.B1RW3,
Aradu.B27XH, Aradu.B2ECK, Aradu.B47XB, Aradu.B48EE, Aradu.B5TNQ, Aradu.B6UN0, Aradu.B80WC, Aradu.BE884, Aradu.BE92V, Aradu.BES66, Aradu.BF9MN, Aradu.BFS6F, Aradu.BL1S9, Aradu.BN4MX, Aradu.BP50D, Aradu.BP7VP, Aradu.BQ1HC, Aradu.BS1BG, Aradu.BT0KU, Aradu.BVS0P, Aradu.BWM82, Aradu.BZ27F, Aradu.C0EWR, Aradu.C2F9N, Aradu.C2RTB,
Aradu.C3FIF, Aradu.C3N87, Aradu.C3R4X, Aradu.C4TUZ, Aradu.C4UQ4, Aradu.C5RF6, Aradu.C70ST, Aradu.C7X7Y, Aradu.C824H, Aradu.C9H0X, Aradu.C9WV0, Aradu.CA14N, Aradu.CA1EG, Aradu.CHY0L, Aradu.CI3JS, Aradu.CI8GN, Aradu.CJP5L, Aradu.CM8HC, Aradu.CN3KR, Aradu.D04NJ, Aradu.D0NAW, Aradu.D2DT6, Aradu.D2VEF, Aradu.D32JJ, Aradu.D3JKD,
Aradu.D5AUT, Aradu.D5B5P, Aradu.D6ANH, Aradu.D8BS6, Aradu.D8CWI, Aradu.D8TXM, Aradu.D8WXX, Aradu.D9BGT, Aradu.D9CZU, Aradu.DC55P, Aradu.DEI3I, Aradu.DL3EU, Aradu.DM0CN, Aradu.DQ5Z9, Aradu.DS8WF, Aradu.DUE28, Aradu.DUR94, Aradu.DW1LC, Aradu.DYR5Y, Aradu.DZ2GN, Aradu.DZR3W, Aradu.E0BPX, Aradu.E0NVE, Aradu.E1M5Z, Aradu.E2CMU,
Aradu.E2U0A, Aradu.E33FJ, Aradu.E3BM6, Aradu.E3WWA, Aradu.E4PH8, Aradu.E5B2R, Aradu.E6J8T, Aradu.E6YUV, Aradu.E7055, Aradu.E9XPD, Aradu.EA5QY, Aradu.EC244, Aradu.ED1XY, Aradu.EHA06, Aradu.EIL53, Aradu.EIT00, Aradu.EK988, Aradu.EL6GV, Aradu.ER2FJ, Aradu.ERJ1J, Aradu.ES359, Aradu.ETY3A, Aradu.EYP74, Aradu.F0X60, Aradu.F1B2T,
Aradu.F1FNP, Aradu.F2QXB, Aradu.F2R8P, Aradu.F2ZMT, Aradu.F4IL7, Aradu.F5JYA, Aradu.F9633, Aradu.FCF70, Aradu.FFA13, Aradu.FI298, Aradu.FL3HF, Aradu.FL5LP, Aradu.FMR9S, Aradu.FN5H7, Aradu.FN6IF, Aradu.FRK6S, Aradu.FRW8A, Aradu.FSI5B, Aradu.FUC53, Aradu.FV2SY, Aradu.FV83T, Aradu.FVA73, Aradu.FW8RU, Aradu.FWS4A, Aradu.FZ12Q,
Aradu.G0CUS, Aradu.G0SZF, Aradu.G1J98, Aradu.G1M8H, Aradu.G40TW, Aradu.G5IM4, Aradu.G5ZS9, Aradu.G6GR7, Aradu.G80S0, Aradu.G8ZY2, Aradu.G9G5G, Aradu.G9V5D, Aradu.GA3IF, Aradu.GDA41, Aradu.GFH4R, Aradu.GH2K1, Aradu.GI3R2, Aradu.GK38A, Aradu.GKH10, Aradu.GM66A, Aradu.GNT8N, Aradu.GP5WA, Aradu.GQ9ZJ, Aradu.GQD5X, Aradu.GV115,
Aradu.GX4Q5, Aradu.GZK47, Aradu.H1H36, Aradu.H22Q5, Aradu.H23BN, Aradu.H2TW1, Aradu.H3QTB, Aradu.H3WM7, Aradu.H9IK5, Aradu.H9ZJS, Aradu.HF2LY, Aradu.HF9XD, Aradu.HG8HI, Aradu.HGH7Z, Aradu.HL0PS, Aradu.HMU6L, Aradu.HP39D, Aradu.HQX9E, Aradu.HRG12, Aradu.HT0U1, Aradu.HTR0R, Aradu.HUH6K, Aradu.HVG4L, Aradu.HVW3A, Aradu.HW3QJ,
Aradu.HWT05, Aradu.HX0KC, Aradu.HX36X, Aradu.HY3BB, Aradu.HY4C1, Aradu.HZ8MX, Aradu.I08Z6, Aradu.I1I0G, Aradu.I1J1D, Aradu.I3NDS, Aradu.I44PB, Aradu.I4L9J, Aradu.I4VPY, Aradu.I610X, Aradu.I6169, Aradu.I6K6Y, Aradu.I6NY4, Aradu.I88HR, Aradu.I8GUK, Aradu.I951L, Aradu.I957I, Aradu.I98S9, Aradu.I9K2A, Aradu.I9SZF, Aradu.IA52W,
Aradu.IBG9B, Aradu.ID105, Aradu.IDU2U, Aradu.IEW5N, Aradu.II5I9, Aradu.II7B4, Aradu.II8BV, Aradu.IM5C6, Aradu.IME0P, Aradu.IMH3N, Aradu.IMM4F, Aradu.IRD09, Aradu.IS5KZ, Aradu.IT4JF, Aradu.IXF4G, Aradu.IY25U, Aradu.IZ0CE, Aradu.J0AF9, Aradu.J1G4Q, Aradu.J1P2T, Aradu.J1UD9, Aradu.J21EA, Aradu.J2FPT, Aradu.J3TE5, Aradu.J4IUU,
Aradu.J4K92, Aradu.J5HIY, Aradu.J5LJF, Aradu.J6I78, Aradu.J86YI, Aradu.JB8YB, Aradu.JBI7R, Aradu.JBN5K, Aradu.JFD76, Aradu.JFH16, Aradu.JG0ME, Aradu.JK9P5, Aradu.JMF3Y, Aradu.JMX17, Aradu.JP54B, Aradu.JQG3M, Aradu.JRH9X, Aradu.JV73Y, Aradu.K17EL, Aradu.K1DDT, Aradu.K1K3V, Aradu.K2Q8R, Aradu.K5CZR, Aradu.K6EFY, Aradu.K8LBG,
Aradu.K9316, Aradu.K9E4I, Aradu.KA7UV, Aradu.KD75T, Aradu.KHH68, Aradu.KJ7MW, Aradu.KQC8C, Aradu.KR8L4, Aradu.KT0CJ, Aradu.KYQ8M, Aradu.KZ6FY, Aradu.L0GI8, Aradu.L0ZIY, Aradu.L11QT, Aradu.L1FL0, Aradu.L2I30, Aradu.L3FXW, Aradu.L3GIE, Aradu.L3NMB, Aradu.L444P, Aradu.L4Z5B, Aradu.L50NE, Aradu.L5N5V, Aradu.L61KF, Aradu.L6D5M,
Aradu.L6Y86, Aradu.L7QER, Aradu.L839P, Aradu.L89IT, Aradu.L9R8I, Aradu.LA8W4, Aradu.LAC79, Aradu.LBM8H, Aradu.LBT1F, Aradu.LBU25, Aradu.LC0RE, Aradu.LEC7E, Aradu.LJC5T, Aradu.LKT5N, Aradu.LP9E6, Aradu.LUL3A, Aradu.LW3R6, Aradu.LX7AK, Aradu.LYR4P, Aradu.LZD95, Aradu.M1GLN, Aradu.M1GZN, Aradu.M1RQT, Aradu.M1U5G, Aradu.M20NR,
Aradu.M2K4S, Aradu.M2K9K, Aradu.M40UP, Aradu.M4U01, Aradu.M5WCG, Aradu.M6A6Z, Aradu.M7GVG, Aradu.M7LVY, Aradu.M9HPM, Aradu.MA8JD, Aradu.MAS03, Aradu.MF9V2, Aradu.MGI6J, Aradu.MMU59, Aradu.MSF8H, Aradu.MTE62, Aradu.MVT4J, Aradu.MW1NF, Aradu.N064Y, Aradu.N0D0F, Aradu.N105S, Aradu.N48BB, Aradu.N55CW, Aradu.N9HER, Aradu.N9YSB,
Aradu.NBY0S, Aradu.NDY9V, Aradu.NHH15, Aradu.NJ6Z2, Aradu.NK8UQ, Aradu.NMZ3U, Aradu.NP2GT, Aradu.NP2P2, Aradu.NR0P7, Aradu.NR3XC, Aradu.NRD7S, Aradu.NSW78, Aradu.NU2AP, Aradu.NW76R, Aradu.NYJ6A, Aradu.NZ33U, Aradu.P1A1F, Aradu.P1BBN, Aradu.P2LIW, Aradu.P36VU, Aradu.P3BGN, Aradu.P47M2, Aradu.P4PR7, Aradu.P5HLK, Aradu.PA4I5,
Aradu.PAB4X, Aradu.PD29K, Aradu.PH8VS, Aradu.PI9QC, Aradu.PKZ0C, Aradu.PP2S4, Aradu.PQ485, Aradu.PQP29, Aradu.PRM39, Aradu.PSJ98, Aradu.PV5AH, Aradu.PWV09, Aradu.PXA74, Aradu.Q00GR, Aradu.Q044S, Aradu.Q0D7L, Aradu.Q228D, Aradu.Q2W1L, Aradu.Q2WGT, Aradu.Q330Y, Aradu.Q3CVS, Aradu.Q4C71, Aradu.Q55UA, Aradu.Q5AP0, Aradu.Q5BFV,
Aradu.Q60U2, Aradu.Q6DP3, Aradu.Q6EZA, Aradu.Q7BMX, Aradu.Q82AP, Aradu.Q8588, Aradu.Q86YJ, Aradu.Q8TYH, Aradu.Q8W8F, Aradu.Q9HBF, Aradu.QA3MD, Aradu.QFD13, Aradu.QKC9X, Aradu.QL7PN, Aradu.QMJ1T, Aradu.QQF5Y, Aradu.QRG3M, Aradu.QT6LK, Aradu.QU946, Aradu.QVJ1Y, Aradu.QVN0R, Aradu.QWP4U, Aradu.QX6MG, Aradu.QXP1C, Aradu.R0QSC,
Aradu.R1EZK, Aradu.R2KYB, Aradu.R2NTM, Aradu.R4V03, Aradu.R77I5, Aradu.R7XKT, Aradu.R8B39, Aradu.R8Z9M, Aradu.R9EDT, Aradu.R9HS1, Aradu.R9ZBJ, Aradu.RB14Z, Aradu.RBT52, Aradu.RE7RU, Aradu.RI7MX, Aradu.RKU3Q, Aradu.RL0NG, Aradu.RN59F, Aradu.RPM74, Aradu.RQ464, Aradu.RQ9JK, Aradu.RUK3P, Aradu.S0HI3, Aradu.S118M, Aradu.S1SG6,
Aradu.S39IQ, Aradu.S3YJN, Aradu.S4UH1, Aradu.S4V52, Aradu.S7Z97, Aradu.S821T, Aradu.S8IWK, Aradu.SDR3Z, Aradu.SR13Z, Aradu.SS7KH, Aradu.SSN7P, Aradu.ST036, Aradu.STB9F, Aradu.STM8E, Aradu.SUS70, Aradu.SX0Q7, Aradu.T04DC, Aradu.T1NFP, Aradu.T33AE, Aradu.T3D4F, Aradu.T3Z68, Aradu.T4W22, Aradu.T59KJ, Aradu.T6TJ5, Aradu.T7NUG,
Aradu.T83W1, Aradu.TB70V, Aradu.TB877, Aradu.TF3BS, Aradu.TGL7C, Aradu.TH3MD, Aradu.TH3YB, Aradu.TJL9X, Aradu.TL04A, Aradu.TM0DS, Aradu.TM66X, Aradu.TN0B1, Aradu.TS1MI, Aradu.TS5IT, Aradu.TU38H, Aradu.TU52P, Aradu.TW5JZ, Aradu.TXC64, Aradu.TZ0YG, Aradu.TZ9VN, Aradu.U033V, Aradu.U0LB0, Aradu.U0TMH, Aradu.U1XFT, Aradu.U2639,
Aradu.U3N78, Aradu.U4FC5, Aradu.U56IQ, Aradu.U5A8Y, Aradu.U7SFR, Aradu.U808N, Aradu.UGD4H, Aradu.UH3IY, Aradu.UIA9Y, Aradu.UIY3A, Aradu.UL7MY, Aradu.UP0S8, Aradu.URZ86, Aradu.UWB88, Aradu.UWD0E, Aradu.UX1RD, Aradu.UX6F3, Aradu.UXT01, Aradu.UY551, Aradu.UZJ83, Aradu.V1YHS, Aradu.V3AZX, Aradu.V3BPK, Aradu.V3MUV, Aradu.V54WN,
Aradu.V5K3W, Aradu.V71SK, Aradu.V7PYQ, Aradu.V8MVM, Aradu.V912X, Aradu.V93IK, Aradu.V9ADB, Aradu.V9VCU, Aradu.VA5QQ, Aradu.VAN9Z, Aradu.VB0PQ, Aradu.VB4H3, Aradu.VB6WV, Aradu.VD7LB, Aradu.VF73R, Aradu.VG3CJ, Aradu.VGU9S, Aradu.VH19Q, Aradu.VKF10, Aradu.VL74A, Aradu.VLR60, Aradu.VP0KA, Aradu.VR1LX, Aradu.VR9HJ, Aradu.VT1TS,
Aradu.VU660, Aradu.VW5I8, Aradu.W0P9E, Aradu.W3M4K, Aradu.W3VVK, Aradu.W4P5R, Aradu.W58FE, Aradu.W67TR, Aradu.W67VC, Aradu.W6X5V, Aradu.W7K6X, Aradu.W8T1W, Aradu.WE7L7, Aradu.WG6C7, Aradu.WM524, Aradu.WN1TE, Aradu.WRQ70, Aradu.WTW80, Aradu.WYK0Z, Aradu.WZ7QE, Aradu.X1IG8, Aradu.X5CSZ, Aradu.X6QN1, Aradu.X7LCD, Aradu.X7M6H,
Aradu.X7THJ, Aradu.X7XG2, Aradu.X8RD5, Aradu.XAB7K, Aradu.XD7EH, Aradu.XFQ8L, Aradu.XI9S9, Aradu.XJS0D, Aradu.XN3IU, Aradu.XRA1G, Aradu.XT0UC, Aradu.XVQ98, Aradu.XW267, Aradu.Y11EH, Aradu.Y2FAA, Aradu.Y3I8Z, Aradu.Y4HIG, Aradu.Y4NA5, Aradu.Y5ZUN, Aradu.Y64WA, Aradu.Y9NXK, Aradu.YDY51, Aradu.YEI2H, Aradu.YGK3H, Aradu.YH9TG,
Aradu.YJS53, Aradu.YK91A, Aradu.YN1Y7, Aradu.YU74D, Aradu.YUV8P, Aradu.YWC0U, Aradu.YZ79C, Aradu.Z0IHE, Aradu.Z2TGH, Aradu.Z3QT7, Aradu.Z4EVV, Aradu.Z4NMT, Aradu.Z4TL3, Aradu.Z5B3Q, Aradu.Z5J27, Aradu.Z5Y8Q, Aradu.Z5ZY7, Aradu.Z6CBC, Aradu.Z6RV7, Aradu.Z88QI, Aradu.Z8VLV, Aradu.Z8XIW, Aradu.Z9PNV, Aradu.ZB2AT, Aradu.ZC5ID,
Aradu.ZC7YH, Aradu.ZD9KZ, Aradu.ZF76E, Aradu.ZHD9S, Aradu.ZI7JF, Aradu.ZM6PA, Aradu.ZM6V8, Aradu.ZM868, Aradu.ZQ8HD, Aradu.ZQT6A, Aradu.ZR1T8, Aradu.ZT8PK, Aradu.ZU0KH, Aradu.ZUK60, Aradu.ZVM3C, Aradu.ZX8WQ, Aradu.ZYC9K
